Organism: Sagittula P11, genome GCF_002814095.1 (Alphaproteobacteria); 2 of 4 orthologous groups of one pathway present.

- TamB, Autotransporter translocation and assembly protein TamB (COG2911): CDO87_RS02350 (WP_100927266.1, 1688 aa)
- Hia, Type Vc autotransporter adhesin, Ata/Hia family (COG5295): CDO87_RS21015 (WP_198521775.1, 13030 aa)
Not found in this genome: FhaC (COG2831), EstA (COG5571)

Pathway or system: Type V secretion system.
